Organism: Alienimonas californiensis. Proteins placed by automatic annotation (unreviewed entries).

Sub-pathway: CMP-3-deoxy-D-manno-octulosonate from 3-deoxy-D-manno-octulosonate and CTP
Step 1 of 1: 3-deoxy-manno-octulosonate cytidylyltransferase (EC 2.7.7.38). Genes: kpsU (CA12_22300, A0A517P9T9)
  3-deoxy-alpha-D-manno-oct-2-ulosonate + CTP = CMP-3-deoxy-beta-D-manno-octulosonate + diphosphate [RHEA:23448]

Pathway: CMP-3-deoxy-D-manno-octulosonate biosynthesis (nucleotide-sugar biosynthesis) in Alienimonas californiensis.
